Pentose and glucuronate interconversion in Pigmentiphaga aceris

Class: Carbohydrate metabolism. Proteins placed by automatic annotation (unreviewed entries).

Member: mannonate dehydratase (EC 4.2.1.8). Genes: FXN63_00530 (A0A5C0AQY1), uxuA (FXN63_24720, A0A5C0B8G8)
  D-mannonate = 2-dehydro-3-deoxy-D-gluconate + H2O [RHEA:20097]
